L-cysteine biosynthesis in Roseovarius tolerans

Class: Amino-acid biosynthesis. Proteins placed by automatic annotation (unreviewed entries).

Sub-pathway: L-cysteine from L-serine
Step 1 of 2: serine O-acetyltransferase (EC 2.3.1.30). Genes: cysE (ROTO_10880, A0A0L6CXB0)
  L-serine + acetyl-CoA = O-acetyl-L-serine + CoA [RHEA:24560]
